MapMan bin: RNA biosynthesis > RNA polymerase II-dependent transcription > transcription co-activation > MEDIATOR complex > middle module > component MED9
Species: Miscanthus sinensis
Database: MapMan bin assignment (PLAZA 5.0)
Identifier: 15.3.4.4.2.3
Parent bin: RNA biosynthesis > RNA polymerase II-dependent transcription > transcription co-activation > MEDIATOR complex > middle module

Genes assigned to this bin (1):
- Misin11G250200
